ecModel (Yeast-Species-GEMs, ec_Kluyveromyces_marxianus_GEM): Reactions with no subsystem (part 4 of 17)
Organism: Kluyveromyces marxianus
3332 reactions and 596 genes.

605. myo-inositol transport, cytoplasm-ER membrane (reversible)
   myo-inositol [endoplasmic reticulum membrane] -> myo-inositol [cytoplasm]

606. myo-Inositol:oxygen oxidoreductase, EC 1.13.99.1
   myo-inositol + oxygen -> H+ + H2O + D-glucuronate  (cytoplasm)
   Genes: W0T623_KLUMD

607. iron (II) transport
   iron(2+) [extracellular] -> iron(2+) [cytoplasm]
   Genes: FET4 [W0TGN5_KLUMD] or FET3 [W0TFS2_KLUMD]

608. L-cystine transport
   H+ [vacuole] + L-cystine [vacuole] -> H+ [cytoplasm] + L-cystine [cytoplasm]
   Genes: ERS1 [W0TAE3_KLUMD]

609. L-lactate transport
   (S)-lactate [extracellular] + H+ [extracellular] -> (S)-lactate [cytoplasm] + H+ [cytoplasm]
   Genes: JEN1 [W0TGY6_KLUMD]

610. N,N'-diformyldityrosine transport
   N,N'-diformyldityrosine [cytoplasm] -> N,N'-diformyldityrosine [extracellular]
   Genes: DTR1 [W0T6J6_KLUMD]

611. NAD transport
   NAD [cytoplasm] -> NAD [mitochondrion]
   Genes: YEA6 [YEL006W] or YIA6 [W0TCB2_KLUMD]

612. NAD transport
   dAMP [mitochondrion] + NAD [cytoplasm] -> dAMP [cytoplasm] + NAD [mitochondrion]
   Genes: YIA6 [W0TCB2_KLUMD]

613. NAD transport
   AMP [mitochondrion] + NAD [cytoplasm] -> AMP [cytoplasm] + NAD [mitochondrion]
   Genes: YIA6 [W0TCB2_KLUMD]

614. NAD transport
   dGMP [mitochondrion] + NAD [cytoplasm] -> dGMP [cytoplasm] + NAD [mitochondrion]
   Genes: YIA6 [W0TCB2_KLUMD]

615. ornithine transport
   H+ [cytoplasm] + ornithine [mitochondrion] -> H+ [mitochondrion] + ornithine [cytoplasm]
   Genes: ORT1 [W0TAB7_KLUMD]

616. orntithine transport (reversible)
   H+ [cytoplasm] + ornithine [cytoplasm] -> H+ [extracellular] + ornithine [extracellular]
   Genes: CAN1 [YEL063C] or GAP1 [YKR039W]

617. orntithine transport
   H+ [extracellular] + ornithine [extracellular] -> H+ [cytoplasm] + ornithine [cytoplasm]
   Genes: CAN1 [YEL063C] or GAP1 [YKR039W]

618. phosphate transport
   H+ [extracellular] + phosphate [extracellular] -> H+ [cytoplasm] + phosphate [cytoplasm]
   Genes: PHO89 [W0TDZ4_KLUMD] or PHO87 [W0TG19_KLUMD] or PHO90 [YJL198W] or PHO84 [W0TH03_KLUMD] or PHO91 [YNR013C]

619. phosphate transport
   H+ [cytoplasm] + phosphate [cytoplasm] -> H+ [mitochondrion] + phosphate [mitochondrion]
   Genes: MIR1 [W0T7F3_KLUMD]

620. S-adenosyl-L-methionine transport
   H+ [extracellular] + S-adenosyl-L-methionine [extracellular] -> H+ [cytoplasm] + S-adenosyl-L-methionine [cytoplasm]
   Genes: SAM3 [YPL274W]

621. S-methylmethionine permease
   H+ [extracellular] + S-methyl-L-methionine [extracellular] -> H+ [cytoplasm] + S-methyl-L-methionine [cytoplasm]
   Genes: MMP1 [YLL061W]

622. sodium proton antiporter
   H+ [extracellular] + sodium [cytoplasm] -> H+ [cytoplasm] + sodium [extracellular]
   Genes: NHX1 [W0TEQ3_KLUMD] or NHA1 [W0TCL1_KLUMD]

623. sulfate uniport
   sulphate [extracellular] -> sulphate [cytoplasm]
   Genes: SUL1 [YBR294W] or SUL2 [W0TBH4_KLUMD]

624. thiamine transport
   H+ [extracellular] + thiamine [extracellular] -> H+ [cytoplasm] + thiamine [cytoplasm]
   Genes: THI7 [YLR237W] or NRT1 [YOR071C] or THI72 [W0THQ0_KLUMD]

625. thiaminase
   H2O + thiamine -> 4-amino-5-hydroxymethyl-2-methylpyrimidine + 5-(2-hydroxyethyl)-4-methylthiazole + H+  (cytoplasm)

626. UDPgalactose transport
   UDP-D-galactose [cytoplasm] -> UDP-D-galactose [Golgi]
   Genes: HUT1 [W0TD67_KLUMD]

627. uracil transport
   H+ [extracellular] + uracil [extracellular] -> H+ [cytoplasm] + uracil [cytoplasm]
   Genes: FUR4 [YBR021W]

628. uridine transport
   H+ [extracellular] + uridine [extracellular] -> H+ [cytoplasm] + uridine [cytoplasm]
   Genes: FUI1 [W0TGK9_KLUMD]

629. UTP transport
   FMN [mitochondrion] + H+ [cytoplasm] + UMP [mitochondrion] + UTP [cytoplasm] -> FMN [cytoplasm] + H+ [mitochondrion] + UMP [cytoplasm] + UTP [mitochondrion]
   Genes: RIM2 [W0T4S0_KLUMD]

630. UTP/UMP antiport
   2 H+ [cytoplasm] + UMP [mitochondrion] + UTP [cytoplasm] -> 2 H+ [mitochondrion] + UMP [cytoplasm] + UTP [mitochondrion]
   Genes: RIM2 [W0T4S0_KLUMD]

631. water diffusion
   H2O [extracellular] -> H2O [cytoplasm]
   Genes: AQY1 [W0T9A8_KLUMD]

632. 4-amino-5-hydroxymethyl-2-methylpyrimidine synthetase
   5'-phosphoribosyl-5-aminoimidazole + 2 H+ -> 4-amino-5-hydroxymethyl-2-methylpyrimidine + glycolaldehyde + phosphate  (cytoplasm)
   Genes: THI5 [YFL058W]

633. 5'-nucleotidase (AMP)
   AMP + H2O -> adenosine + phosphate  (cytoplasm)

634. 5-formethyltetrahydrofolate cyclo-ligase
   5-formyltetrahydrofolic acid + ATP -> 5,10-methenyl-THF + ADP + phosphate  (mitochondrion)
   Genes: FAU1 [W0T403_KLUMD]

635. acetylcarnitine transport
   O-acetylcarnitine [peroxisome] -> O-acetylcarnitine [cytoplasm]

636. carnithine-acetylcarnithine carrier
   (R)-carnitine [mitochondrion] + O-acetylcarnitine [cytoplasm] -> (R)-carnitine [cytoplasm] + O-acetylcarnitine [mitochondrion]
   Genes: CRC1 [W0TFX1_KLUMD]

637. carnitine transport
   (R)-carnitine [cytoplasm] -> (R)-carnitine [peroxisome]

638. carnitine-acetylcarnitine carrier
   (R)-carnitine [cytoplasm] + O-acetylcarnitine [peroxisome] -> (R)-carnitine [peroxisome] + O-acetylcarnitine [cytoplasm]

639. O-acetylcarnintine transport into mitochondria
   O-acetylcarnitine [cytoplasm] -> O-acetylcarnitine [mitochondrion]
   Genes: CRC1 [W0TFX1_KLUMD]

640. L-carnitine transport (reversible)
   (R)-carnitine [cytoplasm] -> (R)-carnitine [extracellular]
   Genes: AGP2 [W0TEJ5_KLUMD]

641. L-carnitine transport
   (R)-carnitine [extracellular] -> (R)-carnitine [cytoplasm]
   Genes: AGP2 [W0TEJ5_KLUMD]

642. ADP transport
   ADP [cytoplasm] -> ADP [nucleus]

643. ADP transport
   ADP [cytoplasm] -> ADP [endoplasmic reticulum]

644. AMP transport
   AMP [nucleus] -> AMP [cytoplasm]

645. ATP diffusion
   ATP [cytoplasm] -> ATP [nucleus]

646. ATP transport
   ATP [cytoplasm] -> ATP [endoplasmic reticulum]

647. bicarbonate formation
   carbon dioxide + H2O -> bicarbonate + H+  (mitochondrion)

648. bicarbonate formation (reversible)
   bicarbonate + H+ -> carbon dioxide + H2O  (mitochondrion)

649. bicarbonate formation
   carbon dioxide + H2O -> bicarbonate + H+  (nucleus)

650. bicarbonate formation (reversible)
   bicarbonate + H+ -> carbon dioxide + H2O  (nucleus)

651. bicarbonate transport (reversible)
   bicarbonate [nucleus] -> bicarbonate [cytoplasm]

652. bicarbonate transport
   bicarbonate [cytoplasm] -> bicarbonate [nucleus]

653. ATP:L-threonyl,bicarbonate adenylyltransferase (No1)
   ATP + bicarbonate + L-threonine + 1.1384e-05 prot_W0T8G0 -> diphosphate + H2O + L-Threonylcarbamoyladenylate  (cytoplasm)
   Genes: SUA5 [W0T8G0_KLUMD]

654. bicarbonate formation (reversible) (No1)
   bicarbonate + H+ + 1.382e-10 prot_W0THB9 -> carbon dioxide + H2O  (cytoplasm)
   Genes: NCE103 [W0THB9_KLUMD]

655. bicarbonate formation
   carbon dioxide + H2O -> bicarbonate + H+  (extracellular)

656. bicarbonate formation (reversible)
   bicarbonate + H+ -> carbon dioxide + H2O  (extracellular)

657. chorismate pyruvate lyase
   chorismate -> 4-hydroxybenzoate + pyruvate  (cytoplasm)

658. CMP nucleosidase
   CMP + H2O -> cytosine + ribose-5-phosphate  (cytoplasm)

659. CO2 transport
   carbon dioxide [cytoplasm] -> carbon dioxide [endoplasmic reticulum]

660. CO2 transport
   carbon dioxide [nucleus] -> carbon dioxide [cytoplasm]

661. CO2 transport
   carbon dioxide [cytoplasm] -> carbon dioxide [peroxisome]

662. CO2 transport
   carbon dioxide [cytoplasm] -> carbon dioxide [mitochondrion]

663. CO2 transport
   carbon dioxide [cytoplasm] -> carbon dioxide [extracellular]

664. coenzyme A transport
   coenzyme A [cytoplasm] -> coenzyme A [endoplasmic reticulum]

665. coenzyme A transport
   coenzyme A [cytoplasm] -> coenzyme A [nucleus]

666. coenzyme A transport
   coenzyme A [peroxisome] -> coenzyme A [cytoplasm]

667. cytidylate kinase (CMP)
   ATP + CMP -> ADP + CDP  (cytoplasm)

668. CDP transport
   CDP [cytoplasm] -> CDP [nucleus]

669. CDP transport (reversible)
   CDP [nucleus] -> CDP [cytoplasm]

670. CDP transport, cytoplasm-ER membrane
   CDP [cytoplasm] -> CDP [endoplasmic reticulum membrane]

671. CDP transport, cytoplasm-ER membrane (reversible)
   CDP [endoplasmic reticulum membrane] -> CDP [cytoplasm]

672. ATP deamination
   ATP + H+ + H2O -> ammonium + ITP  (cytoplasm)

673. ADP deamination
   ADP + H+ + H2O -> ammonium + IDP  (cytoplasm)

674. deoxyadenosine transport
   2'-deoxyadenosine [extracellular] -> 2'-deoxyadenosine [cytoplasm]

675. deoxycytidine transport
   deoxycytidine [extracellular] -> deoxycytidine [cytoplasm]

676. deoxyguanosine transport
   2'-deoxyguanosine [extracellular] -> 2'-deoxyguanosine [cytoplasm]

677. deoxyinosine transport
   2'-deoxyinosine [extracellular] -> 2'-deoxyinosine [cytoplasm]

678. deoxyuridine transport
   2'-deoxyuridine [extracellular] -> 2'-deoxyuridine [cytoplasm]
   Genes: FUI1 [W0TGK9_KLUMD]

679. deoxyuridine kinase (ATP:deoxyuridine)
   2'-deoxyuridine + ATP -> ADP + dUMP + H+  (cytoplasm)

680. 5'-nucleotidase (dUMP)
   dUMP + H2O -> 2'-deoxyuridine + phosphate  (cytoplasm)

681. dUMP transport
   dUMP [cytoplasm] -> dUMP [nucleus]

682. dUMP transport (reversible)
   dUMP [nucleus] -> dUMP [cytoplasm]

683. dephospho-CoA kinase
   3'-dephospho-CoA + ATP -> ADP + coenzyme A + H+  (cytoplasm)

684. dihydroneopterin triphosphate pyrophosphatase
   7,8-dihydroneopterin 3'-triphosphate + H2O -> 7,8-dihydroneopterin 3'-phosphate + diphosphate + H+  (cytoplasm)

685. dihydroneopterin monophosphate dephosphorylase (No1)
   7,8-dihydroneopterin 3'-phosphate + H2O + 7.2527e-08 prot_W0T7S8 -> 7,8-dihydroneopterin + phosphate  (cytoplasm)
   Genes: GET3 [W0T7S8_KLUMD]

686. dhnpt transport
   7,8-dihydroneopterin [cytoplasm] -> 7,8-dihydroneopterin [mitochondrion]

687. dhnpt transport (reversible)
   7,8-dihydroneopterin [mitochondrion] -> 7,8-dihydroneopterin [cytoplasm]

688. diphosphate transport
   diphosphate [cytoplasm] -> diphosphate [peroxisome]

689. FMN adenylyltransferase
   ATP + FMN + H+ -> diphosphate + FAD  (mitochondrion)
   Genes: FAD1 [W0TF41_KLUMD]

690. formate transport
   formate [mitochondrion] -> formate [cytoplasm]

691. formate transport (reversible)
   formate [cytoplasm] -> formate [extracellular]
   Genes: AQR1 [W0TI42_KLUMD]

692. formate transport
   formate [extracellular] -> formate [cytoplasm]
   Genes: AQR1 [W0TI42_KLUMD]

693. fructose-1-phosphate kinase
   ATP + D-fructose 1-phosphate -> ADP + D-fructose 1,6-bisphosphate + H+  (cytoplasm)

694. GDP transport
   GDP [Golgi] -> GDP [cytoplasm]

695. GDP transport
   GDP [cytoplasm] -> GDP [nucleus]

696. guanosine transport
   guanosine [extracellular] -> guanosine [cytoplasm]

697. guanosine kinase
   ATP + guanosine -> ADP + GMP + H+  (cytoplasm)

698. guanosine transport
   guanosine [cytoplasm] -> guanosine [mitochondrion]

699. H+ diffusion
   H+ [extracellular] -> H+ [cytoplasm]

700. H+ diffusion
   H+ [cytoplasm] -> H+ [endoplasmic reticulum]

701. H+ diffusion
   H+ [cytoplasm] -> H+ [Golgi]

702. H+ diffusion
   H+ [cytoplasm] -> H+ [lipid particle]

703. H+ diffusion
   H+ [cytoplasm] -> H+ [nucleus]

704. H+ diffusion
   H+ [cytoplasm] -> H+ [peroxisome]

705. H+ diffusion
   H+ [cytoplasm] -> H+ [vacuole]

706. hydrogen peroxide transport
   hydrogen peroxide [cytoplasm] -> hydrogen peroxide [nucleus]

707. inosine transport
   inosine [extracellular] -> inosine [cytoplasm]

708. insosine kinase
   ATP + inosine -> ADP + H+ + IMP  (cytoplasm)

709. L-1-pyrroline-3-hydroxy-5-carboxylate spontaneous conversion to L-4-hydroxyglutamate semialdehyde
   1-pyrroline-3-hydroxy-5-carboxylic acid + H+ + H2O -> L-4-hydroxyglutamic semialdehyde  (mitochondrion)

710. L-2-amino-3-oxobutanoate decarboxylation (spontaneous)
   H+ + L-2-amino-3-oxobutanoate -> aminoacetone + carbon dioxide  (cytoplasm)

711. Aminoacetone:oxygen oxidoreductase(deaminating)(flavin-containing)
   aminoacetone + H2O + oxygen -> ammonium + hydrogen peroxide + methylglyoxal  (cytoplasm)

712. L-carnitine transport
   (R)-carnitine [mitochondrion] -> (R)-carnitine [cytoplasm]
   Genes: CRC1 [W0TFX1_KLUMD]

713. L-isoleucine transport
   L-isoleucine [mitochondrion] -> L-isoleucine [cytoplasm]

714. L-isoleucine transport
   H+ [vacuole] + L-isoleucine [cytoplasm] -> H+ [cytoplasm] + L-isoleucine [vacuole]
   Genes: AVT1 [W0TAK7_KLUMD]

715. L-isoleucine transport (reversible)
   H+ [cytoplasm] + L-isoleucine [cytoplasm] -> H+ [extracellular] + L-isoleucine [extracellular]
   Genes: BAP2 [YBR068C] or TAT1 [YBR069C] or AGP1 [YCL025C] or BAP3 [YDR046C] or GAP1 [YKR039W]

716. L-isoleucine transport
   H+ [extracellular] + L-isoleucine [extracellular] -> H+ [cytoplasm] + L-isoleucine [cytoplasm]
   Genes: BAP2 [YBR068C] or TAT1 [YBR069C] or AGP1 [YCL025C] or BAP3 [YDR046C] or GAP1 [YKR039W]

717. NADPH transport
   NADPH [cytoplasm] -> NADPH [endoplasmic reticulum]

718. NH3 transport
   ammonium [cytoplasm] -> ammonium [mitochondrion]

719. NMN transport
   NMN [extracellular] -> NMN [cytoplasm]

720. NMN transport
   NMN [cytoplasm] -> NMN [nucleus]

721. NMN transport (reversible)
   NMN [nucleus] -> NMN [cytoplasm]

722. NMN transport
   NMN [cytoplasm] -> NMN [peroxisome]

723. NMN transport (reversible)
   NMN [peroxisome] -> NMN [cytoplasm]

724. O2 transport
   oxygen [cytoplasm] -> oxygen [endoplasmic reticulum]

725. O2 transport
   oxygen [cytoplasm] -> oxygen [mitochondrion]

726. O2 transport
   oxygen [extracellular] -> oxygen [cytoplasm]

727. O2 transport
   oxygen [cytoplasm] -> oxygen [peroxisome]

728. oxidized glutathione uniport
   glutathione disulfide [extracellular] -> glutathione disulfide [cytoplasm]
   Genes: OPT1 [W0TH74_KLUMD]

729. phosphate transport
   phosphate [cytoplasm] -> phosphate [vacuole]
   Genes: PHO91 [YNR013C]

730. pyrimidine phosphatase
   5-amino-6-(5-phosphoribitylamino)uracil + H2O -> 5-amino-6-(D-ribitylamino)uracil + phosphate  (cytoplasm)

731. pyrophosphate transport
   diphosphate [cytoplasm] -> diphosphate [mitochondrion]

732. riboflavin transport
   riboflavin [extracellular] -> riboflavin [cytoplasm]
   Genes: MCH5 [Kluyveromyces_marxianus@Seq_1901]

733. ribose transporter
   D-ribose [extracellular] -> D-ribose [cytoplasm]
   Genes: HXT7 [YDR342C] or HXT4 [YHR092C]

734. thiamin phosphatase
   H2O + TMP -> phosphate + thiamine  (cytoplasm)
   Genes: DIA3 [Kluyveromyces_marxianus@Seq_395]

735. thiamine-phosphate kinase
   ATP + TMP -> ADP + TDP  (cytoplasm)

736. thiamine diphosphate transport
   TDP [cytoplasm] -> TDP [mitochondrion]
   Genes: TPC1 [W0TBR4_KLUMD]

737. water diffusion
   H2O [cytoplasm] -> H2O [endoplasmic reticulum]
   Genes: AQY1 [W0T9A8_KLUMD]

738. water diffusion
   H2O [cytoplasm] -> H2O [Golgi]

739. water diffusion
   H2O [cytoplasm] -> H2O [mitochondrion]

740. water diffusion
   H2O [cytoplasm] -> H2O [nucleus]

741. water diffusion
   H2O [cytoplasm] -> H2O [peroxisome]

742. water diffusion
   H2O [cytoplasm] -> H2O [vacuole]

743. xanthosine transport
   xanthosine [extracellular] -> xanthosine [cytoplasm]

744. coenzyme A: cytoplasm to LP
   coenzyme A [cytoplasm] -> coenzyme A [lipid particle]

745. proton leak
   H+ [cytoplasm] -> H+ [mitochondrion]

746. H+ transport, cytoplasm-ER membrane
   H+ [cytoplasm] -> H+ [endoplasmic reticulum membrane]

747. H2O transport, cytoplasm-ER membrane
   H2O [cytoplasm] -> H2O [endoplasmic reticulum membrane]
   Genes: AQY1 [W0T9A8_KLUMD]

748. CO2 transport, cytoplasm-ER membrane
   carbon dioxide [cytoplasm] -> carbon dioxide [endoplasmic reticulum membrane]

749. coenzyme A transport, cytoplasm-ER membrane
   coenzyme A [cytoplasm] -> coenzyme A [endoplasmic reticulum membrane]

750. NADPH transport, cytoplasm-ER membrane
   NADPH [cytoplasm] -> NADPH [endoplasmic reticulum membrane]

751. O2 transport, cytoplasm-ER membrane
   oxygen [cytoplasm] -> oxygen [endoplasmic reticulum membrane]

752. NADH transport, cytoplasm-ER membrane
   NADH [cytoplasm] -> NADH [endoplasmic reticulum membrane]

753. NAD transport, cytoplasm-ER membrane
   NAD [cytoplasm] -> NAD [endoplasmic reticulum membrane]

754. diphosphate transport, cytoplasm-ER membrane
   diphosphate [cytoplasm] -> diphosphate [endoplasmic reticulum membrane]

755. phosphate transport, cytoplasm-ER membrane
   phosphate [cytoplasm] -> phosphate [endoplasmic reticulum membrane]

756. CMP transport, cytoplasm-ER membrane
   CMP [cytoplasm] -> CMP [endoplasmic reticulum membrane]

757. ATP transport, cytoplasm-ER membrane
   ATP [cytoplasm] -> ATP [endoplasmic reticulum membrane]

758. AMP transport, cytoplasm-ER membrane
   AMP [cytoplasm] -> AMP [endoplasmic reticulum membrane]

759. NADPH transport, cytoplasm-lipid particle
   NADPH [cytoplasm] -> NADPH [lipid particle]

760. ATP transport, cytoplasm-lipid particle
   ATP [cytoplasm] -> ATP [lipid particle]

761. AMP transport, cytoplasm-lipid particle
   AMP [cytoplasm] -> AMP [lipid particle]

762. diphosphate transport, cytoplasm-lipid particle
   diphosphate [cytoplasm] -> diphosphate [lipid particle]

763. H2O transport, cytoplasm-lipid particle
   H2O [cytoplasm] -> H2O [lipid particle]

764. ATP transport, cytoplasm-cell envelope
   ATP [cytoplasm] -> ATP [cell envelope]

765. ADP transport, cytoplasm-cell envelope
   ADP [cytoplasm] -> ADP [cell envelope]

766. H+ transport, cytoplasm-cell envelope
   H+ [cytoplasm] -> H+ [cell envelope]

767. H2O transport, cytoplasm-cell envelope
   H2O [cytoplasm] -> H2O [cell envelope]
   Genes: AQY1 [W0T9A8_KLUMD]

768. phosphate transport, cytoplasm-cell envelope
   phosphate [cytoplasm] -> phosphate [cell envelope]
   Genes: PHO87 [W0TG19_KLUMD] or PHO90 [YJL198W] or PHO84 [W0TH03_KLUMD]

769. H2O transport, cytoplasm-vacuolar membrane
   H2O [cytoplasm] -> H2O [vacuolar membrane]

770. phosphate transport, cytoplasm-vacuolar membrane
   phosphate [cytoplasm] -> phosphate [vacuolar membrane]
   Genes: PHO91 [YNR013C]

771. H+ transport, cytoplasm-vacuolar membrane
   H+ [cytoplasm] -> H+ [vacuolar membrane]

772. ATP transport, cytoplasm-vacuolar membrane
   ATP [cytoplasm] -> ATP [vacuolar membrane]

773. ADP transport, cytoplasm-vacuolar membrane
   ADP [cytoplasm] -> ADP [vacuolar membrane]

774. carbon dioxide transport, cytoplasm-vacuolar membrane
   carbon dioxide [cytoplasm] -> carbon dioxide [vacuolar membrane]

775. H2O transport, cytoplasm-Golgi membrane
   H2O [cytoplasm] -> H2O [Golgi membrane]

776. phosphate transport, cytoplasm-Golgi membrane
   phosphate [cytoplasm] -> phosphate [Golgi membrane]

777. H+ transport, cytoplasm-Golgi membrane
   H+ [cytoplasm] -> H+ [Golgi membrane]

778. carbon dioxide transport, cytoplasm-Golgi membrane
   carbon dioxide [cytoplasm] -> carbon dioxide [Golgi membrane]

779. ATP transport, cytoplasm-Golgi membrane
   ATP [cytoplasm] -> ATP [Golgi membrane]

780. ADP transport, cytoplasm-Golgi membrane
   ADP [cytoplasm] -> ADP [Golgi membrane]

781. H2O transport, cytoplasm-mitochondrial membrane
   H2O [cytoplasm] -> H2O [mitochondrial membrane]

782. carbon dioxide transport, cytoplasm-mitochondrial membrane
   carbon dioxide [cytoplasm] -> carbon dioxide [mitochondrial membrane]

783. coenzyme A transport, mitochondrial membrane-cytoplasm
   coenzyme A [mitochondrial membrane] -> coenzyme A [cytoplasm]
   Genes: LEU5 [W0THM0_KLUMD]

784. phosphate transport, ER-ER membrane
   phosphate [endoplasmic reticulum] -> phosphate [endoplasmic reticulum membrane]

785. H+ transport, mitochondrion-mitochondrial membrane
   H+ [mitochondrion] -> H+ [mitochondrial membrane]

786. CMP transport, mitochondrion-mitochondrial membrane
   CMP [mitochondrion] -> CMP [mitochondrial membrane]
   Genes: RIM2 [W0T4S0_KLUMD]

787. phosphate transport, mitochondrion-mitochondrial membrane
   phosphate [mitochondrion] -> phosphate [mitochondrial membrane]
   Genes: MIR1 [W0T7F3_KLUMD]

788. diphosphate transport, mitochondrion-mitochondrial membrane
   diphosphate [mitochondrion] -> diphosphate [mitochondrial membrane]

789. non-growth associated maintenance reaction
   ATP + H2O -> ADP + H+ + phosphate  (cytoplasm)

790. phytosphingosine [endoplasmic reticulum] SLIME rxn
   phytosphingosine [endoplasmic reticulum] -> 0.317513 long-chain base backbone [endoplasmic reticulum] + 0.284483 C18:0 chain [cytoplasm]

791. long-chain base transport
   long-chain base backbone [endoplasmic reticulum] -> long-chain base backbone [cytoplasm]

792. lipid chain pseudoreaction
   0.00808584 C16:0 chain + 0.0237302 C16:1 chain + 0.00226632 C18:0 chain + 0.00870664 C18:1 chain -> lipid chain  (cytoplasm)

793. lipid pseudoreaction - merge
   lipid backbone + lipid chain -> lipid  (cytoplasm)

794. phytosphingosine 1-phosphate [endoplasmic reticulum] SLIME rxn
   phytosphingosine 1-phosphate [endoplasmic reticulum] -> 0.397493 long-chain base phosphate backbone [endoplasmic reticulum] + 0.284483 C18:0 chain [cytoplasm]

795. long-chain base phosphate transport
   long-chain base phosphate backbone [endoplasmic reticulum] -> long-chain base phosphate backbone [cytoplasm]

796. sphinganine [endoplasmic reticulum] SLIME rxn
   sphinganine [endoplasmic reticulum] -> 0.302521 long-chain base backbone [endoplasmic reticulum] + 0.284483 C18:0 chain [cytoplasm]

797. sphinganine 1-phosphate [endoplasmic reticulum] SLIME rxn
   sphinganine 1-phosphate [endoplasmic reticulum] -> 0.380485 long-chain base phosphate backbone [endoplasmic reticulum] + 0.284483 C18:0 chain [cytoplasm]

798. phosphatidylglycerol (1-16:0, 2-16:1) [mitochondrial membrane] SLIME rxn
   phosphatidylglycerol (1-16:0, 2-16:1) [mitochondrial membrane] -> 0.720965 phosphatidylglycerol backbone [mitochondrial membrane] + 0.256429 C16:0 chain [cytoplasm] + 0.254413 C16:1 chain [cytoplasm]

799. phosphatidylglycerol transport
   phosphatidylglycerol backbone [mitochondrial membrane] -> phosphatidylglycerol backbone [cytoplasm]

800. phosphatidylglycerol (1-16:1, 2-16:1) [mitochondrial membrane] SLIME rxn
   phosphatidylglycerol (1-16:1, 2-16:1) [mitochondrial membrane] -> 0.71895 phosphatidylglycerol backbone [mitochondrial membrane] + 0.508826 C16:1 chain [cytoplasm]

801. phosphatidylglycerol (1-18:0, 2-16:1) [mitochondrial membrane] SLIME rxn
   phosphatidylglycerol (1-18:0, 2-16:1) [mitochondrial membrane] -> 0.749019 phosphatidylglycerol backbone [mitochondrial membrane] + 0.254413 C16:1 chain [cytoplasm] + 0.284483 C18:0 chain [cytoplasm]

802. phosphatidylglycerol (1-18:1, 2-16:1) [mitochondrial membrane] SLIME rxn
   phosphatidylglycerol (1-18:1, 2-16:1) [mitochondrial membrane] -> 0.747003 phosphatidylglycerol backbone [mitochondrial membrane] + 0.254413 C16:1 chain [cytoplasm] + 0.282467 C18:1 chain [cytoplasm]

803. phosphatidylglycerol (1-16:0, 2-18:1) [mitochondrial membrane] SLIME rxn
   phosphatidylglycerol (1-16:0, 2-18:1) [mitochondrial membrane] -> 0.749019 phosphatidylglycerol backbone [mitochondrial membrane] + 0.256429 C16:0 chain [cytoplasm] + 0.282467 C18:1 chain [cytoplasm]

804. phosphatidylglycerol (1-16:1, 2-18:1) [mitochondrial membrane] SLIME rxn
   phosphatidylglycerol (1-16:1, 2-18:1) [mitochondrial membrane] -> 0.747003 phosphatidylglycerol backbone [mitochondrial membrane] + 0.254413 C16:1 chain [cytoplasm] + 0.282467 C18:1 chain [cytoplasm]

805. cardiolipin (1-16:0, 2-16:1, 3-16:0, 4-16:1) [mitochondrial membrane] SLIME rxn
   cardiolipin (1-16:0, 2-16:1, 3-16:0, 4-16:1) [mitochondrial membrane] -> 1.35185 cardiolipin backbone [mitochondrial membrane] + 0.512858 C16:0 chain [cytoplasm] + 0.508826 C16:1 chain [cytoplasm]

806. cardiolipin transport
   cardiolipin backbone [mitochondrial membrane] -> cardiolipin backbone [cytoplasm]

807. cardiolipin (1-16:0, 2-16:1, 3-16:1, 4-16:1) [mitochondrial membrane] SLIME rxn
   cardiolipin (1-16:0, 2-16:1, 3-16:1, 4-16:1) [mitochondrial membrane] -> 1.34782 cardiolipin backbone [mitochondrial membrane] + 0.256429 C16:0 chain [cytoplasm] + 0.763239 C16:1 chain [cytoplasm]

808. cardiolipin (1-16:0, 2-16:1, 3-18:0, 4-16:1) [mitochondrial membrane] SLIME rxn
   cardiolipin (1-16:0, 2-16:1, 3-18:0, 4-16:1) [mitochondrial membrane] -> 1.37991 cardiolipin backbone [mitochondrial membrane] + 0.256429 C16:0 chain [cytoplasm] + 0.508826 C16:1 chain [cytoplasm] + 0.284483 C18:0 chain [cytoplasm]

809. cardiolipin (1-16:0, 2-16:1, 3-18:1, 4-16:1) [mitochondrial membrane] SLIME rxn
   cardiolipin (1-16:0, 2-16:1, 3-18:1, 4-16:1) [mitochondrial membrane] -> 1.37587 cardiolipin backbone [mitochondrial membrane] + 0.256429 C16:0 chain [cytoplasm] + 0.508826 C16:1 chain [cytoplasm] + 0.282467 C18:1 chain [cytoplasm]

810. cardiolipin (1-16:0, 2-16:1, 3-16:0, 4-18:1) [mitochondrial membrane] SLIME rxn
   cardiolipin (1-16:0, 2-16:1, 3-16:0, 4-18:1) [mitochondrial membrane] -> 1.37991 cardiolipin backbone [mitochondrial membrane] + 0.512858 C16:0 chain [cytoplasm] + 0.254413 C16:1 chain [cytoplasm] + 0.282467 C18:1 chain [cytoplasm]

811. cardiolipin (1-16:0, 2-16:1, 3-16:1, 4-18:1) [mitochondrial membrane] SLIME rxn
   cardiolipin (1-16:0, 2-16:1, 3-16:1, 4-18:1) [mitochondrial membrane] -> 1.37587 cardiolipin backbone [mitochondrial membrane] + 0.256429 C16:0 chain [cytoplasm] + 0.508826 C16:1 chain [cytoplasm] + 0.282467 C18:1 chain [cytoplasm]

812. cardiolipin (1-16:1, 2-16:1, 3-16:0, 4-16:1) [mitochondrial membrane] SLIME rxn
   cardiolipin (1-16:1, 2-16:1, 3-16:0, 4-16:1) [mitochondrial membrane] -> 1.34984 cardiolipin backbone [mitochondrial membrane] + 0.256429 C16:0 chain [cytoplasm] + 0.763239 C16:1 chain [cytoplasm]

813. cardiolipin (1-16:1, 2-16:1, 3-16:1, 4-16:1) [mitochondrial membrane] SLIME rxn
   cardiolipin (1-16:1, 2-16:1, 3-16:1, 4-16:1) [mitochondrial membrane] -> 1.3458 cardiolipin backbone [mitochondrial membrane] + 1.01765 C16:1 chain [cytoplasm]

814. cardiolipin (1-16:1, 2-16:1, 3-18:0, 4-16:1) [mitochondrial membrane] SLIME rxn
   cardiolipin (1-16:1, 2-16:1, 3-18:0, 4-16:1) [mitochondrial membrane] -> 1.37789 cardiolipin backbone [mitochondrial membrane] + 0.763239 C16:1 chain [cytoplasm] + 0.284483 C18:0 chain [cytoplasm]

815. cardiolipin (1-16:1, 2-16:1, 3-18:1, 4-16:1) [mitochondrial membrane] SLIME rxn
   cardiolipin (1-16:1, 2-16:1, 3-18:1, 4-16:1) [mitochondrial membrane] -> 1.37386 cardiolipin backbone [mitochondrial membrane] + 0.763239 C16:1 chain [cytoplasm] + 0.282467 C18:1 chain [cytoplasm]

816. cardiolipin (1-16:1, 2-16:1, 3-16:0, 4-18:1) [mitochondrial membrane] SLIME rxn
   cardiolipin (1-16:1, 2-16:1, 3-16:0, 4-18:1) [mitochondrial membrane] -> 1.37789 cardiolipin backbone [mitochondrial membrane] + 0.256429 C16:0 chain [cytoplasm] + 0.508826 C16:1 chain [cytoplasm] + 0.282467 C18:1 chain [cytoplasm]

817. cardiolipin (1-16:1, 2-16:1, 3-16:1, 4-18:1) [mitochondrial membrane] SLIME rxn
   cardiolipin (1-16:1, 2-16:1, 3-16:1, 4-18:1) [mitochondrial membrane] -> 1.37386 cardiolipin backbone [mitochondrial membrane] + 0.763239 C16:1 chain [cytoplasm] + 0.282467 C18:1 chain [cytoplasm]

818. cardiolipin (1-18:0, 2-16:1, 3-16:0, 4-16:1) [mitochondrial membrane] SLIME rxn
   cardiolipin (1-18:0, 2-16:1, 3-16:0, 4-16:1) [mitochondrial membrane] -> 1.37991 cardiolipin backbone [mitochondrial membrane] + 0.256429 C16:0 chain [cytoplasm] + 0.508826 C16:1 chain [cytoplasm] + 0.284483 C18:0 chain [cytoplasm]

819. cardiolipin (1-18:0, 2-16:1, 3-16:1, 4-16:1) [mitochondrial membrane] SLIME rxn
   cardiolipin (1-18:0, 2-16:1, 3-16:1, 4-16:1) [mitochondrial membrane] -> 1.37587 cardiolipin backbone [mitochondrial membrane] + 0.763239 C16:1 chain [cytoplasm] + 0.284483 C18:0 chain [cytoplasm]

820. cardiolipin (1-18:0, 2-16:1, 3-18:0, 4-16:1) [mitochondrial membrane] SLIME rxn
   cardiolipin (1-18:0, 2-16:1, 3-18:0, 4-16:1) [mitochondrial membrane] -> 1.40796 cardiolipin backbone [mitochondrial membrane] + 0.508826 C16:1 chain [cytoplasm] + 0.568965 C18:0 chain [cytoplasm]

821. cardiolipin (1-18:0, 2-16:1, 3-18:1, 4-16:1) [mitochondrial membrane] SLIME rxn
   cardiolipin (1-18:0, 2-16:1, 3-18:1, 4-16:1) [mitochondrial membrane] -> 1.40393 cardiolipin backbone [mitochondrial membrane] + 0.508826 C16:1 chain [cytoplasm] + 0.284483 C18:0 chain [cytoplasm] + 0.282467 C18:1 chain [cytoplasm]

822. cardiolipin (1-18:0, 2-16:1, 3-16:0, 4-18:1) [mitochondrial membrane] SLIME rxn
   cardiolipin (1-18:0, 2-16:1, 3-16:0, 4-18:1) [mitochondrial membrane] -> 1.40796 cardiolipin backbone [mitochondrial membrane] + 0.256429 C16:0 chain [cytoplasm] + 0.254413 C16:1 chain [cytoplasm] + 0.284483 C18:0 chain [cytoplasm] + 0.282467 C18:1 chain [cytoplasm]

823. cardiolipin (1-18:0, 2-16:1, 3-16:1, 4-18:1) [mitochondrial membrane] SLIME rxn
   cardiolipin (1-18:0, 2-16:1, 3-16:1, 4-18:1) [mitochondrial membrane] -> 1.40393 cardiolipin backbone [mitochondrial membrane] + 0.508826 C16:1 chain [cytoplasm] + 0.284483 C18:0 chain [cytoplasm] + 0.282467 C18:1 chain [cytoplasm]

824. cardiolipin (1-18:1, 2-16:1, 3-16:0, 4-16:1) [mitochondrial membrane] SLIME rxn
   cardiolipin (1-18:1, 2-16:1, 3-16:0, 4-16:1) [mitochondrial membrane] -> 1.37789 cardiolipin backbone [mitochondrial membrane] + 0.256429 C16:0 chain [cytoplasm] + 0.508826 C16:1 chain [cytoplasm] + 0.282467 C18:1 chain [cytoplasm]

825. cardiolipin (1-18:1, 2-16:1, 3-16:1, 4-16:1) [mitochondrial membrane] SLIME rxn
   cardiolipin (1-18:1, 2-16:1, 3-16:1, 4-16:1) [mitochondrial membrane] -> 1.37386 cardiolipin backbone [mitochondrial membrane] + 0.763239 C16:1 chain [cytoplasm] + 0.282467 C18:1 chain [cytoplasm]

826. cardiolipin (1-18:1, 2-16:1, 3-18:0, 4-16:1) [mitochondrial membrane] SLIME rxn
   cardiolipin (1-18:1, 2-16:1, 3-18:0, 4-16:1) [mitochondrial membrane] -> 1.40594 cardiolipin backbone [mitochondrial membrane] + 0.508826 C16:1 chain [cytoplasm] + 0.284483 C18:0 chain [cytoplasm] + 0.282467 C18:1 chain [cytoplasm]

827. cardiolipin (1-18:1, 2-16:1, 3-18:1, 4-16:1) [mitochondrial membrane] SLIME rxn
   cardiolipin (1-18:1, 2-16:1, 3-18:1, 4-16:1) [mitochondrial membrane] -> 1.40191 cardiolipin backbone [mitochondrial membrane] + 0.508826 C16:1 chain [cytoplasm] + 0.564934 C18:1 chain [cytoplasm]

828. cardiolipin (1-18:1, 2-16:1, 3-16:0, 4-18:1) [mitochondrial membrane] SLIME rxn
   cardiolipin (1-18:1, 2-16:1, 3-16:0, 4-18:1) [mitochondrial membrane] -> 1.40594 cardiolipin backbone [mitochondrial membrane] + 0.256429 C16:0 chain [cytoplasm] + 0.254413 C16:1 chain [cytoplasm] + 0.564934 C18:1 chain [cytoplasm]

829. cardiolipin (1-18:1, 2-16:1, 3-16:1, 4-18:1) [mitochondrial membrane] SLIME rxn
   cardiolipin (1-18:1, 2-16:1, 3-16:1, 4-18:1) [mitochondrial membrane] -> 1.40191 cardiolipin backbone [mitochondrial membrane] + 0.508826 C16:1 chain [cytoplasm] + 0.564934 C18:1 chain [cytoplasm]

830. cardiolipin (1-16:0, 2-18:1, 3-16:0, 4-16:1) [mitochondrial membrane] SLIME rxn
   cardiolipin (1-16:0, 2-18:1, 3-16:0, 4-16:1) [mitochondrial membrane] -> 1.37991 cardiolipin backbone [mitochondrial membrane] + 0.512858 C16:0 chain [cytoplasm] + 0.254413 C16:1 chain [cytoplasm] + 0.282467 C18:1 chain [cytoplasm]

831. cardiolipin (1-16:0, 2-18:1, 3-16:1, 4-16:1) [mitochondrial membrane] SLIME rxn
   cardiolipin (1-16:0, 2-18:1, 3-16:1, 4-16:1) [mitochondrial membrane] -> 1.37587 cardiolipin backbone [mitochondrial membrane] + 0.256429 C16:0 chain [cytoplasm] + 0.508826 C16:1 chain [cytoplasm] + 0.282467 C18:1 chain [cytoplasm]

832. cardiolipin (1-16:0, 2-18:1, 3-18:0, 4-16:1) [mitochondrial membrane] SLIME rxn
   cardiolipin (1-16:0, 2-18:1, 3-18:0, 4-16:1) [mitochondrial membrane] -> 1.40796 cardiolipin backbone [mitochondrial membrane] + 0.256429 C16:0 chain [cytoplasm] + 0.254413 C16:1 chain [cytoplasm] + 0.284483 C18:0 chain [cytoplasm] + 0.282467 C18:1 chain [cytoplasm]

833. cardiolipin (1-16:0, 2-18:1, 3-18:1, 4-16:1) [mitochondrial membrane] SLIME rxn
   cardiolipin (1-16:0, 2-18:1, 3-18:1, 4-16:1) [mitochondrial membrane] -> 1.40393 cardiolipin backbone [mitochondrial membrane] + 0.256429 C16:0 chain [cytoplasm] + 0.254413 C16:1 chain [cytoplasm] + 0.564934 C18:1 chain [cytoplasm]

834. cardiolipin (1-16:0, 2-18:1, 3-16:0, 4-18:1) [mitochondrial membrane] SLIME rxn
   cardiolipin (1-16:0, 2-18:1, 3-16:0, 4-18:1) [mitochondrial membrane] -> 1.40796 cardiolipin backbone [mitochondrial membrane] + 0.512858 C16:0 chain [cytoplasm] + 0.564934 C18:1 chain [cytoplasm]

835. cardiolipin (1-16:0, 2-18:1, 3-16:1, 4-18:1) [mitochondrial membrane] SLIME rxn
   cardiolipin (1-16:0, 2-18:1, 3-16:1, 4-18:1) [mitochondrial membrane] -> 1.40393 cardiolipin backbone [mitochondrial membrane] + 0.256429 C16:0 chain [cytoplasm] + 0.254413 C16:1 chain [cytoplasm] + 0.564934 C18:1 chain [cytoplasm]

836. cardiolipin (1-16:1, 2-18:1, 3-16:0, 4-16:1) [mitochondrial membrane] SLIME rxn
   cardiolipin (1-16:1, 2-18:1, 3-16:0, 4-16:1) [mitochondrial membrane] -> 1.37789 cardiolipin backbone [mitochondrial membrane] + 0.256429 C16:0 chain [cytoplasm] + 0.508826 C16:1 chain [cytoplasm] + 0.282467 C18:1 chain [cytoplasm]

837. cardiolipin (1-16:1, 2-18:1, 3-16:1, 4-16:1) [mitochondrial membrane] SLIME rxn
   cardiolipin (1-16:1, 2-18:1, 3-16:1, 4-16:1) [mitochondrial membrane] -> 1.37386 cardiolipin backbone [mitochondrial membrane] + 0.763239 C16:1 chain [cytoplasm] + 0.282467 C18:1 chain [cytoplasm]

838. cardiolipin (1-16:1, 2-18:1, 3-18:0, 4-16:1) [mitochondrial membrane] SLIME rxn
   cardiolipin (1-16:1, 2-18:1, 3-18:0, 4-16:1) [mitochondrial membrane] -> 1.40594 cardiolipin backbone [mitochondrial membrane] + 0.508826 C16:1 chain [cytoplasm] + 0.284483 C18:0 chain [cytoplasm] + 0.282467 C18:1 chain [cytoplasm]

839. cardiolipin (1-16:1, 2-18:1, 3-18:1, 4-16:1) [mitochondrial membrane] SLIME rxn
   cardiolipin (1-16:1, 2-18:1, 3-18:1, 4-16:1) [mitochondrial membrane] -> 1.40191 cardiolipin backbone [mitochondrial membrane] + 0.508826 C16:1 chain [cytoplasm] + 0.564934 C18:1 chain [cytoplasm]

840. cardiolipin (1-16:1, 2-18:1, 3-16:0, 4-18:1) [mitochondrial membrane] SLIME rxn
   cardiolipin (1-16:1, 2-18:1, 3-16:0, 4-18:1) [mitochondrial membrane] -> 1.40594 cardiolipin backbone [mitochondrial membrane] + 0.256429 C16:0 chain [cytoplasm] + 0.254413 C16:1 chain [cytoplasm] + 0.564934 C18:1 chain [cytoplasm]

841. cardiolipin (1-16:1, 2-18:1, 3-16:1, 4-18:1) [mitochondrial membrane] SLIME rxn
   cardiolipin (1-16:1, 2-18:1, 3-16:1, 4-18:1) [mitochondrial membrane] -> 1.40191 cardiolipin backbone [mitochondrial membrane] + 0.508826 C16:1 chain [cytoplasm] + 0.564934 C18:1 chain [cytoplasm]

842. cardiolipin (1-18:1, 2-18:1, 3-16:0, 4-16:1) [mitochondrial membrane] SLIME rxn
   cardiolipin (1-18:1, 2-18:1, 3-16:0, 4-16:1) [mitochondrial membrane] -> 1.40594 cardiolipin backbone [mitochondrial membrane] + 0.256429 C16:0 chain [cytoplasm] + 0.254413 C16:1 chain [cytoplasm] + 0.564934 C18:1 chain [cytoplasm]

843. cardiolipin (1-18:1, 2-18:1, 3-16:1, 4-16:1) [mitochondrial membrane] SLIME rxn
   cardiolipin (1-18:1, 2-18:1, 3-16:1, 4-16:1) [mitochondrial membrane] -> 1.40191 cardiolipin backbone [mitochondrial membrane] + 0.508826 C16:1 chain [cytoplasm] + 0.564934 C18:1 chain [cytoplasm]

844. cardiolipin (1-18:1, 2-18:1, 3-18:0, 4-16:1) [mitochondrial membrane] SLIME rxn
   cardiolipin (1-18:1, 2-18:1, 3-18:0, 4-16:1) [mitochondrial membrane] -> 1.434 cardiolipin backbone [mitochondrial membrane] + 0.254413 C16:1 chain [cytoplasm] + 0.284483 C18:0 chain [cytoplasm] + 0.564934 C18:1 chain [cytoplasm]

845. cardiolipin (1-18:1, 2-18:1, 3-18:1, 4-16:1) [mitochondrial membrane] SLIME rxn
   cardiolipin (1-18:1, 2-18:1, 3-18:1, 4-16:1) [mitochondrial membrane] -> 1.42997 cardiolipin backbone [mitochondrial membrane] + 0.254413 C16:1 chain [cytoplasm] + 0.8474 C18:1 chain [cytoplasm]

846. cardiolipin (1-18:1, 2-18:1, 3-16:0, 4-18:1) [mitochondrial membrane] SLIME rxn
   cardiolipin (1-18:1, 2-18:1, 3-16:0, 4-18:1) [mitochondrial membrane] -> 1.434 cardiolipin backbone [mitochondrial membrane] + 0.256429 C16:0 chain [cytoplasm] + 0.8474 C18:1 chain [cytoplasm]

847. cardiolipin (1-18:1, 2-18:1, 3-16:1, 4-18:1) [mitochondrial membrane] SLIME rxn
   cardiolipin (1-18:1, 2-18:1, 3-16:1, 4-18:1) [mitochondrial membrane] -> 1.42997 cardiolipin backbone [mitochondrial membrane] + 0.254413 C16:1 chain [cytoplasm] + 0.8474 C18:1 chain [cytoplasm]